Lipopolysaccharide biosynthesis in Pararhizobium mangrovi

Class: Bacterial outer membrane biogenesis. Proteins placed by automatic annotation (unreviewed entries).

Member: 3-deoxy-8-phosphooctulonate synthase (EC 2.5.1.55). Genes: kdsA (FJU11_03990, A0A506UEG8)
  D-arabinose 5-phosphate + phosphoenolpyruvate + H2O = 3-deoxy-alpha-D-manno-2-octulosonate-8-phosphate + phosphate [RHEA:14053]
